Propanoate metabolism - Melittangium boletus
KEGG pathway mbd00640
Organism: Melittangium boletus (Prokaryotes > Bacteria > Myxococcota > Melittangium)
Derived from the reference map by orthology, which does not show that the pathway is active here.
Only part of this genome's gene assignments is listed here.
Class: Metabolism > Carbohydrate metabolism

## Reactions
* Propanoyl-CoA <=> Propenoyl-CoA. Electron-transferring flavoprotein + Propanoyl-CoA <=> Reduced electron-transferring flavoprotein + Propenoyl-CoA (R04432, EC 1.3.8.1). Catalysed by butyryl-CoA dehydrogenase: MEBOL_007218.
* Propenoyl-CoA <=> 3-Hydroxypropionyl-CoA. 3-Hydroxypropionyl-CoA <=> Propenoyl-CoA + H2O (R03045, EC 4.2.1.17). Catalysed by 3-hydroxyacyl-CoA dehydrogenase / enoyl-CoA hydratase / 3-hydroxybutyryl-CoA epimerase: MEBOL_005463.
* 3-Oxopropanoate => Acetyl-CoA. 3-Oxopropanoate + CoA + NAD+ <=> Acetyl-CoA + CO2 + NADH + H+ (R00705, EC 1.2.1.18, 1.2.1.27). Catalysed by malonate-semialdehyde dehydrogenase (acetylating) / methylmalonate-semialdehyde dehydrogenase: MEBOL_003924.
* 3-Oxopropanoate => Acetyl-CoA. 3-Oxopropanoate + CoA + NADP+ <=> Acetyl-CoA + CO2 + NADPH + H+ (R00706, EC 1.2.1.18). Catalysed by malonate-semialdehyde dehydrogenase (acetylating) / methylmalonate-semialdehyde dehydrogenase: MEBOL_003924.
* Propanoyl-CoA => (S)-Methylmalonyl-CoA. ATP + Propanoyl-CoA + HCO3- <=> ADP + Orthophosphate + (S)-Methylmalonyl-CoA (R01859, EC 6.4.1.3). Catalysed by propionyl-CoA carboxylase beta subunit: MEBOL_004574.
* (R)-Methylmalonyl-CoA <=> Succinyl-CoA (R00833, EC 5.4.99.2). Catalysed by methylmalonyl-CoA mutase: MEBOL_007312, MEBOL_007313.
* (Z)-But-2-ene-1,2,3-tricarboxylate <=> (2S,3R)-3-Hydroxybutane-1,2,3-tricarboxylate. (2S,3R)-3-Hydroxybutane-1,2,3-tricarboxylate <=> (Z)-But-2-ene-1,2,3-tricarboxylate + H2O (R04425, EC 4.2.1.99). Catalysed by aconitate hydratase A / 2-methylisocitrate dehydratase: MEBOL_004872.
* (2S,3R)-3-Hydroxybutane-1,2,3-tricarboxylate <=> Succinate. (2S,3R)-3-Hydroxybutane-1,2,3-tricarboxylate <=> Pyruvate + Succinate (R00409, EC 4.1.3.30). Catalysed by isocitrate/methylisocitrate lyase: MEBOL_002098.
* Propanoyl-CoA <=> Propionyladenylate. Propionyladenylate + CoA <=> AMP + Propanoyl-CoA (R00926, EC 6.2.1.1). Catalysed by acetyl-CoA synthetase: MEBOL_000749, MEBOL_004362.
* Propionyladenylate <=> Propanoate. ATP + Propanoate <=> Diphosphate + Propionyladenylate (R01354, EC 6.2.1.1). Catalysed by acetyl-CoA synthetase: MEBOL_000749, MEBOL_004362.
* Thiamin diphosphate + 2-Oxobutanoate => 2-(alpha-Hydroxypropyl)thiamine diphosphate. 2-Oxobutanoate + Thiamin diphosphate <=> 2-(alpha-Hydroxypropyl)thiamine diphosphate + CO2 (R10996, EC 1.2.4.4). Catalysed by 2-oxoisovalerate dehydrogenase E1 component subunit alpha: MEBOL_007960; 2-oxoisovalerate dehydrogenase E1 component subunit beta: MEBOL_007961.
* 2-(alpha-Hydroxypropyl)thiamine diphosphate + Enzyme N6-(lipoyl)lysine <=> Enzyme N6-(S-propyldihydrolipoyl)lysine + Thiamin diphosphate (R10997, EC 1.2.4.4). Catalysed by 2-oxoisovalerate dehydrogenase E1 component subunit alpha: MEBOL_007960; 2-oxoisovalerate dehydrogenase E1 component subunit beta: MEBOL_007961.
* Enzyme N6-(dihydrolipoyl)lysine => Enzyme N6-(lipoyl)lysine. Enzyme N6-(dihydrolipoyl)lysine + NAD+ <=> Enzyme N6-(lipoyl)lysine + NADH + H+ (R07618, EC 1.8.1.4). Catalysed by dihydrolipoyl dehydrogenase: MEBOL_006201.
* Acetyl-CoA => Malonyl-CoA. ATP + Acetyl-CoA + HCO3- <=> ADP + Orthophosphate + Malonyl-CoA (R00742, EC 6.4.1.2). Catalysed by acetyl-CoA carboxylase, biotin carboxylase subunit: MEBOL_001256, MEBOL_001422, MEBOL_004571; acetyl-CoA carboxylase carboxyl transferase subunit alpha: MEBOL_006442; acetyl-CoA carboxylase carboxyl transferase subunit beta: MEBOL_000435; acetyl-CoA carboxylase biotin carboxyl carrier protein: MEBOL_001255, MEBOL_001423.
* (S)-Methylmalonate semialdehyde => Propanoyl-CoA. (S)-Methylmalonate semialdehyde + CoA + NAD+ <=> Propanoyl-CoA + CO2 + NADH + H+ (R00935, EC 1.2.1.27). Catalysed by malonate-semialdehyde dehydrogenase (acetylating) / methylmalonate-semialdehyde dehydrogenase: MEBOL_003924.
* Succinate <=> Succinyl-CoA. ATP + Succinate + CoA <=> ADP + Orthophosphate + Succinyl-CoA (R00405, EC 6.2.1.5). Catalysed by succinyl-CoA synthetase alpha subunit: MEBOL_006874; succinyl-CoA synthetase beta subunit: MEBOL_006873.
* 2-Hydroxybutanoic acid <=> 2-Oxobutanoate. 2-Hydroxybutanoic acid + NAD+ <=> 2-Oxobutanoate + NADH + H+ (R01000, EC 1.1.1.27). Catalysed by L-lactate dehydrogenase: MEBOL_007250.
